Organism: Mus musculus (translated from human by orthology)
Evidence: text mining, prediction, high-throughput screens or automatic expansion of pathway diagrams; not curated as such by hand

Text-mined or predicted regulation:
1. Transcription factors without a cited paper, each regulates transcription of [this gene product]: Ctcf, Stat1 [PAZAR, DoRothEA confidence D]

Target: Igkv8-30
Identifier: A0A140T8M3